Galactose metabolism in Parasteatoda tepidariorum

Class: Carbohydrate metabolism. Proteins placed by automatic annotation (unreviewed entries).

Member: UDP-glucose--hexose-1-phosphate uridylyltransferase (EC 2.7.7.12). Genes: A0A2L2Y8N6
  alpha-D-galactose 1-phosphate + UDP-alpha-D-glucose = alpha-D-glucose 1-phosphate + UDP-alpha-D-galactose [RHEA:13989]
Member: aldose 1-epimerase (EC 5.1.3.3). Genes: A0A2L2Y712, A0A2L2Y7G0
  alpha-D-galactose = beta-D-galactose [RHEA:28675]
